One subsystem of EMBL GEMs Shewanella algae MARS 14, a genome-scale metabolic model of Shewanella algae MARS 14: 4 reactions and 3 genes.
The model file names no subsystems; reactions are grouped by the subsystem or pathway that their identifiers have in BiGG, VMH, KEGG or MetaCyc, so a group may be only a fragment of its pathway.

- 3-(4-Hydroxyphenyl)pyruvate + O2 => CO2 + Homogentisate in the cytosol. 4 Hydroxyphenylpyruvateoxygen oxidoreductase (EC 1.13.11.27), encoded by WP_028780802.1.
- O2 + Homogentisate => H+ + 4 Maleylacetoacetate in the cytosol. Homogentisateoxygen 1 2 oxidoreductase  decyclizing (EC 1.13.11.5), encoded by WP_044734708.1.
- 4 Maleylacetoacetate => 4 Fumarylacetoacetate in the cytosol. Maleylacetoacetate isomerase (EC 5.2.1.2), encoded by maiA [WP_025010900_1].
- H2O + 4 Fumarylacetoacetate => Acetoacetate + Fumarate + H+ in the cytosol. Fumarylacetoacetase (EC 3.7.1.2), no gene assigned.

Genes: WP_028780802.1, WP_044734708.1, maiA

Subsystem: Tyrosine metabolism